Sulfur metabolism - Aequorivita iocasae
KEGG pathway aic00920
Organism: Aequorivita iocasae (Prokaryotes > Bacteria > Bacteroidota > Aequorivita)
Projected from a reference pathway through KEGG orthologs, so not all of it need apply to this organism.
Class: Metabolism > Energy metabolism

[Reactions]
* Sulfate <=> Adenylyl sulfate. ATP + Sulfate <=> Diphosphate + Adenylyl sulfate (R00529, EC 2.7.7.4). Catalysed by sulfate adenylyltransferase subunit 1: JK629_11480; sulfate adenylyltransferase subunit 2: cysD (JK629_11470).
* Adenylyl sulfate => 3'-Phosphoadenylyl sulfate. ATP + Adenylyl sulfate <=> ADP + 3'-Phosphoadenylyl sulfate (R00509, EC 2.7.1.25). Catalysed by adenylylsulfate kinase: cysC (JK629_11460).
* 3'-Phosphoadenylyl sulfate => Adenylyl sulfate. 3'-Phosphoadenylyl sulfate + H2O <=> Adenylyl sulfate + Orthophosphate (R00508, EC 3.1.3.7). Catalysed by 3'(2'), 5'-bisphosphate nucleotidase: cysQ (JK629_11450); bifunctional oligoribonuclease and PAP phosphatase NrnA: JK629_15015.
* L-Homocysteine => Hydrogen sulfide. L-Homocysteine + H2O <=> Hydrogen sulfide + Ammonia + 2-Oxobutanoate (R01283, EC 4.4.1.2). Catalysed by cystathionine gamma-lyase / homocysteine desulfhydrase: JK629_00045.
